Polycyclic aromatic hydrocarbon degradation - Burkholderia sola
KEGG pathway bsoa00624
Organism: Burkholderia sola (Prokaryotes > Bacteria > Betaproteobacteria > Burkholderia)
Genes are placed on KEGG's reference pathway by orthology. The organism may not use every step.
Only part of this genome's gene assignments is listed here.
Class: Metabolism > Xenobiotics biodegradation and metabolism

Reactions:
* 3,4-Dihydroxybenzoate => 3-Carboxy-cis,cis-muconate. 3,4-Dihydroxybenzoate + Oxygen <=> 3-Carboxy-cis,cis-muconate (R01631, EC 1.13.11.3). Catalysed by protocatechuate 3,4-dioxygenase, beta subunit: pcaH (ACVQKU_26805).
